Heme biosynthesis in Candidatus Endolissoclinum faulkneri L2

Genome GCF_000319385.1 (Alphaproteobacteria); 7 of 14 orthologous groups present.

- GlnS, Glutamyl-tRNA synthetase (COG0008; EC 6.1.1.17): A1OE_RS00325 (WP_015087807.1, 447 aa), A1OE_RS02345 (WP_015088512.1, 477 aa)
  tRNA(Glu) + L-glutamate + ATP = L-glutamyl-tRNA(Glu) + AMP + diphosphate
- HemC, Porphobilinogen deaminase (COG0181; EC 2.5.1.61): A1OE_RS02670 (WP_015088631.1, 312 aa)
  4 porphobilinogen + H2O = hydroxymethylbilane + 4 NH4(+)
- HemD, Uroporphyrinogen-III synthase (COG1587; EC 4.2.1.75): A1OE_RS02665 (WP_015088630.1, 238 aa)
  hydroxymethylbilane = uroporphyrinogen III + H2O
- HemE, Uroporphyrinogen-III decarboxylase (COG0407; EC 4.1.1.37): A1OE_RS04100 (WP_015089211.1, 340 aa)
  uroporphyrinogen III + 4 H(+) = coproporphyrinogen III + 4 CO2
- HemF, Coproporphyrinogen III oxidase, oxygen-dependent (COG0408; EC 1.3.3.3): A1OE_RS03070 (WP_015088807.1, 282 aa)
  coproporphyrinogen III + O2 + 2 H(+) = protoporphyrinogen IX + 2 CO2 + 2 H2O
- HemJ, Protoporphyrinogen oxidase HemJ (COG1981; EC 1.3.99.-): A1OE_RS04095 (WP_015089210.1, 143 aa)
- HemH, Protoheme ferro-lyase (ferrochelatase) (COG0276; EC 4.99.1.1): A1OE_RS00090 (WP_015087737.1, 352 aa)
Not found in this genome: HemA (COG0373), HemL (COG0001), HemB (COG0113), HemN (COG0635), FldA (COG0716), HemY (COG1232), CysG2 (COG1648)
